Lipoprotein biosynthesis (signal peptide cleavage) in Aureimonas flava

Class: Protein modification. Proteins placed by automatic annotation (unreviewed entries).

Other members. Genes: lspA (D3218_10165, A0A3A1WRI9)
